Phenylacetate degradation in Lihuaxuella thermophila

Class: Aromatic compound metabolism. Proteins placed by automatic annotation (unreviewed entries).

Member: phenylacetate--CoA ligase (EC 6.2.1.30). Genes: SAMN05444955_11382 (A0A1H8H8G9)
  2-phenylacetate + ATP + CoA = phenylacetyl-CoA + AMP + diphosphate [RHEA:20956]
